# Phenylalanine metabolism - Flavobacterium johnsoniae UW101
KEGG pathway fjo00360
Organism: Flavobacterium johnsoniae UW101 (Prokaryotes > Bacteria > Bacteroidota > Flavobacterium)
Genes are placed on KEGG's reference pathway by orthology. The organism may not use every step.
Class: Metabolism > Amino acid metabolism

Reactions
  Phenylacetic acid => Phenylacetyl-CoA. ATP + Phenylacetic acid + CoA <=> AMP + Diphosphate + Phenylacetyl-CoA (R02539, EC 6.2.1.30). Catalysed by phenylacetate-CoA ligase: Fjoh_1075.
  Phenylacetyl-CoA => 2-(1,2-Epoxy-1,2-dihydrophenyl)acetyl-CoA. Phenylacetyl-CoA + Oxygen + NADPH + H+ <=> 2-(1,2-Epoxy-1,2-dihydrophenyl)acetyl-CoA + H2O + NADP+ (R09838, EC 1.14.13.149). Catalysed by ring-1,2-phenylacetyl-CoA epoxidase subunit PaaE: Fjoh_1048.
  (3S)-3-Hydroxyadipyl-CoA => 3-Oxoadipyl-CoA. (3S)-3-Hydroxyadipyl-CoA + NAD+ <=> 3-Oxoadipyl-CoA + NADH + H+ (R06941, EC 1.1.1.157). Catalysed by 3-hydroxybutyryl-CoA dehydrogenase: Fjoh_3448.
  Phenylpyruvate <=> L-Phenylalanine. L-Phenylalanine + 2-Oxoglutarate <=> Phenylpyruvate + L-Glutamate (R00694, EC 2.6.1.1, 2.6.1.9). Catalysed by aspartate aminotransferase: Fjoh_1747, Fjoh_2271; histidinol-phosphate aminotransferase: Fjoh_0217, Fjoh_2876.
  Phenylpyruvate => 2-Hydroxyphenylacetate. Phenylpyruvate + Oxygen <=> 2-Hydroxyphenylacetate + CO2 (R01372, EC 1.13.11.27). Catalysed by 4-hydroxyphenylpyruvate dioxygenase: Fjoh_0729.
  L-Phenylalanine => 2-Phenylacetamide. L-Phenylalanine + Oxygen <=> 2-Phenylacetamide + CO2 (R00698, EC 1.11.1.21). Catalysed by catalase-peroxidase: Fjoh_3897.
  Phenethylamine <=> Phenylacetaldehyde. Phenethylamine + Oxygen + H2O <=> Phenylacetaldehyde + Ammonia + Hydrogen peroxide (R02613, EC 1.4.3.4). Catalysed by monoamine oxidase: Fjoh_3835.
  L-Phenylalanine => L-Tyrosine. Tetrahydrobiopterin + L-Phenylalanine + Oxygen <=> Dihydrobiopterin + L-Tyrosine + H2O (R01795, EC 1.14.16.1). Catalysed by phenylalanine-4-hydroxylase: Fjoh_1902.
